Organism: Methanogenium organophilum DSM 3596, genome GCF_026684035.1 (Euryarchaeota); 2 of 12 orthologous groups of one pathway present.

- TadC, Flp/Tad pilus assembly platform protein TadC (COG2064): OU421_RS09930 (WP_268185942.1, 336 aa)
- TadD, Flp/Tad pilus assembly pilotin TadD, contains TPR repeats (COG5010): OU421_RS04565 (WP_268187426.1, 1063 aa)
Not found in this genome: CpaA (COG4960), CpaB (COG3745), CpaC (COG4964), CpaE (COG4963), CpaF (COG4962), Flp (COG3847), RcpB (COG6008), TadB (COG4965), TadE (COG4961), TadF (COG6007)

Pathway or system: Flp/Tad pili.
